CMP-3-deoxy-D-manno-octulosonate biosynthesis in Paraburkholderia graminis C4D1M

Class: Nucleotide-sugar biosynthesis. Proteins placed by automatic annotation (unreviewed entries).

Sub-pathway: CMP-3-deoxy-D-manno-octulosonate from 3-deoxy-D-manno-octulosonate and CTP
Step 1 of 1: 3-deoxy-manno-octulosonate cytidylyltransferase (EC 2.7.7.38). Genes: kdsB (BgramDRAFT_3493, B1G285)
  3-deoxy-alpha-D-manno-oct-2-ulosonate + CTP = CMP-3-deoxy-beta-D-manno-octulosonate + diphosphate [RHEA:23448]
